Fe-Mo cofactor biosynthesis in Clostridium acetobutylicum ATCC 824

Class: Cofactor biosynthesis. Proteins placed by automatic annotation (unreviewed entries).

Other members. Genes: CA_C0259 (Q97MD9), nifE (CA_C0258, Q97ME0)
